A KEGG organism pathway
Organism: Allocoprobacillus halotolerans (Prokaryotes > Bacteria > other Bacillota > Allocoprobacillus)
The steps and any description are KEGG's general ones. This genome's genes are matched to them by orthology.

## Reactions
* Digalactosylceramide => Galactosylceramide. Digalactosylceramide + H2O <=> Galactosylceramide + D-Galactose (R04019, EC 3.2.1.22). Catalysed by alpha-galactosidase: NMU03_05145.
* alpha-D-Galactosyl-(1->4)-beta-D-galactosyl-(1->4)-beta-D-glucosyl-(1<->1)-ceramide => Lactosylceramide. alpha-D-Galactosyl-(1->4)-beta-D-galactosyl-(1->4)-beta-D-glucosyl-(1<->1)-ceramide + H2O <=> D-Galactose + Lactosylceramide (R03618, EC 3.2.1.22). Catalysed by alpha-galactosidase: NMU03_05145.

This pathway is Sphingolipid metabolism - Allocoprobacillus halotolerans.
KEGG pathway ahq00600
Class: Metabolism > Lipid metabolism
